# Mismatch repair - Xanthomonas hydrangeae
KEGG pathway xhd03430
Organism: Xanthomonas hydrangeae (Prokaryotes > Bacteria > other Gammaproteobacteria > Xanthomonas)
Projected from a reference pathway through KEGG orthologs, so not all of it need apply to this organism.
Class: Genetic Information Processing > Replication and repair

DNA mismatch repair (MMR) is a highly conserved biological pathway that plays a key role in maintaining genomic stability. MMR corrects DNA mismatches generated during DNA replication, thereby preventing mutations from becoming permanent in dividing cells. MMR also suppresses homologous recombination and was recently shown to play a role in DNA damage signaling. Defects in MMR are associated with genome-wide instability, predisposition to certain types of cancer including HNPCC, resistance to certain chemotherapeutic agents, and abnormalities in meiosis and sterility in mammalian systems. The Escherichia coli MMR pathway has been extensively studied and is well characterized. In E. coli, the mismatch-activated MutS-MutL-ATP complex licenses MutH to incise the nearest unmethylated GATC sequence. UvrD and an exonuclease generate a gap. This gap is filled by pol III and DNA ligase. The GATC sites are then methylated by Dam. Several human MMR proteins have been identified based on their homology to E. coli MMR proteins. These include human homologs of MutS and MutL. Although E. coli MutS and MutL proteins are homodimers, human MutS and MutL homologs are heterodimers. The role of hemimethylated dGATC sites as a signal for strand discrimination is not conserved from E. coli to human. Human MMR is presumed to be nick-directed in vivo, and is thought to discriminate daughter and template strands using a strand-specific nick.

## Genes
* mutS (LMG31886_30270): DNA mismatch repair protein MutS [K03555]
* mutL (LMG31886_18660): DNA mismatch repair protein MutL [K03572]
* uvrD (LMG31886_42430): DNA helicase II [K03657; EC 5.6.2.4]
* rep_2 (LMG31886_44240): ATP-dependent DNA helicase Rep [K03657; EC 5.6.2.4]
* sbcB (LMG31886_27270): Exodeoxyribonuclease I [K01141; EC 3.1.11.1]
* xseA (LMG31886_18610): Exodeoxyribonuclease 7 large subunit [K03601; EC 3.1.11.6]
* xseB (LMG31886_15760): Exodeoxyribonuclease 7 small subunit [K03602; EC 3.1.11.6]
* recJ (LMG31886_24400): Single-stranded-DNA-specific exonuclease RecJ [K07462; EC 3.1.-.-]
* LMG31886_14470: Single-stranded DNA-binding protein [K03111]
* LMG31886_21250: Single-stranded DNA-binding protein [K03111]
* LMG31886_45440: single-stranded DNA-binding protein [K03111]
* dnaE (LMG31886_29060): DNA polymerase III subunit alpha [K02337; EC 2.7.7.7]
* dnaN (LMG31886_00020): Beta sliding clamp [K02338; EC 2.7.7.7]
* ruvB_2 (LMG31886_32400): Holliday junction ATP-dependent DNA helicase RuvB [K02343; EC 2.7.7.7]
* holA (LMG31886_15570): DNA polymerase III subunit delta [K02340; EC 2.7.7.7]
* holB (LMG31886_32180): DNA polymerase III subunit delta' [K02341; EC 2.7.7.7]
* dnaQ (LMG31886_32780): DNA polymerase III subunit epsilon [K02342; EC 2.7.7.7]
* holC (LMG31886_36440): DNA polymerase III subunit chi [K02339; EC 2.7.7.7]
* ligA (LMG31886_27090): DNA ligase [K01972; EC 6.5.1.2]
